Lysine biosynthesis in Granulibacter bethesdensis CGDNIH1

Genome GCF_000014285.2 (Alphaproteobacteria); 9 of 12 orthologous groups present.

- MetL1, Aspartate kinase (COG0527; EC 2.7.2.4): GBCGDNIH1_RS15425 (WP_011631307.1, 409 aa)
  L-aspartate + ATP = 4-phospho-L-aspartate + ADP
- Asd, Aspartate-semialdehyde dehydrogenase (COG0136; EC 1.2.1.11): GBCGDNIH1_RS22920 (WP_043453096.1, 340 aa)
  L-aspartate 4-semialdehyde + phosphate + NADP(+) = 4-phospho-L-aspartate + NADPH + H(+)
- DapA, 4-hydroxy-tetrahydrodipicolinate synthase (COG0329; EC 4.3.3.7): GBCGDNIH1_RS18500 (WP_043452795.1, 296 aa)
  L-aspartate 4-semialdehyde + pyruvate = (2S,4S)-4-hydroxy-2,3,4,5-tetrahydrodipicolinate + H2O + H(+)
- DapB, 4-hydroxy-tetrahydrodipicolinate reductase (COG0289; EC 1.17.1.8): GBCGDNIH1_RS24575 (WP_011633108.1, 261 aa)
  (1) (S)-2,3,4,5-tetrahydrodipicolinate + NAD(+) + H2O = (2S,4S)-4-hydroxy-2,3,4,5-tetrahydrodipicolinate + NADH + H(+). (2) (S)-2,3,4,5-tetrahydrodipicolinate + NADP(+) + H2O = (2S,4S)-4-hydroxy-2,3,4,5-tetrahydrodipicolinate + NADPH + H(+)
- DapD, Tetrahydrodipicolinate N-succinyltransferase (COG2171; EC 2.3.1.117): GBCGDNIH1_RS15860 (WP_011631393.1, 280 aa)
  (S)-2,3,4,5-tetrahydrodipicolinate + succinyl-CoA + H2O = (S)-2-succinylamino-6-oxoheptanedioate + CoA
- AbgB, N-acetyldiaminopimelate deacetylase (COG1473; EC 3.5.1.47): GBCGDNIH1_RS17310 (WP_011631670.1, 394 aa)
  N-acetyl-(2S,6S)-2,6-diaminopimelate + H2O = (2S,6S)-2,6-diaminopimelate + acetate
- DapF, Diaminopimelate epimerase (COG0253; EC 5.1.1.7): GBCGDNIH1_RS20020 (WP_011632202.1, 275 aa)
  (2S,6S)-2,6-diaminopimelate = meso-2,6-diaminopimelate
- LysA, Diaminopimelate decarboxylase (COG0019; EC 4.1.1.20): GBCGDNIH1_RS13015 (WP_025317998.1, 447 aa)
  meso-2,6-diaminopimelate + H(+) = L-lysine + CO2
- LysX, LysW-2-aminoadipate ligase (COG0189; EC 6.3.2.43): GBCGDNIH1_RS12930 (WP_011630820.1, 329 aa), GBCGDNIH1_RS16335 (WP_011631479.1, 301 aa)
  [amino-group carrier protein]-C-terminal-L-glutamate + L-2-aminoadipate + ATP = [amino-group carrier protein]-C-terminal-N-(1,4-dicarboxybutan-1-yl)-L-glutamine + ADP + phosphate + H(+)
Not found in this genome: ARO8 (COG1167), Lys2b (COG3320), Saccharopine reductase (COG1748)
